Ubiquinone biosynthesis in Celeribacter halophilus

Class: Cofactor biosynthesis. Proteins placed by automatic annotation (unreviewed entries).

Member: 4-hydroxybenzoate polyprenyltransferase (EC 2.5.1.39). Genes: ubiA (SAMN04488138_11257, A0A1I3URQ5)
  all-trans-octaprenyl diphosphate + 4-hydroxybenzoate = 4-hydroxy-3-(all-trans-octaprenyl)benzoate + diphosphate [RHEA:27782]
Member: 2-methoxy-6-polyprenyl-1,4-benzoquinol methylase (EC 2.1.1.201); demethylmenaquinone methyltransferase (EC 2.1.1.163). Genes: ubiE (SAMN04488138_10992, A0A1I3TT42)
  a 2-methoxy-6-(all-trans-polyprenyl)benzene-1,4-diol + S-adenosyl-L-methionine = a 5-methoxy-2-methyl-3-(all-trans-polyprenyl)benzene-1,4-diol + S-adenosyl-L-homocysteine + H(+) [RHEA:28286]
  a 2-demethylmenaquinol + S-adenosyl-L-methionine = a menaquinol + S-adenosyl-L-homocysteine + H(+) [RHEA:42640]
Member: 3-demethylubiquinol 3-O-methyltransferase (EC 2.1.1.64); 2-polyprenyl-6-hydroxyphenol methylase (EC 2.1.1.222). Genes: ubiG (SAMN04488138_12219, A0A1I3W9T0)
  a 3-demethylubiquinol + S-adenosyl-L-methionine = a ubiquinol + S-adenosyl-L-homocysteine + H(+) [RHEA:44380]
  a 3-(all-trans-polyprenyl)benzene-1,2-diol + S-adenosyl-L-methionine = a 2-methoxy-6-(all-trans-polyprenyl)phenol + S-adenosyl-L-homocysteine + H(+) [RHEA:31411]
Other members. Genes: SAMN04488138_107165 (A0A1I3T034), SAMN04488138_10991 (A0A1I3TT37), SAMN04488138_11928 (A0A1I3W048)
